Organism: Mycobacterium ulcerans Agy99, genome GCF_000013925.1 (Actinomycetota); 5 of 7 orthologous groups of one pathway present.

- Dcd, dCTP deaminase (COG0717; EC 3.5.4.13): MUL_RS03255 (WP_011738871.1, 190 aa)
  dCTP + H2O + H(+) = dUTP + NH4(+)
- Dut, dUTP pyrophosphatase (dUTPase) (COG0756; EC 3.6.1.23): MUL_RS17395 (WP_011741129.1, 154 aa)
  dUTP + H2O = dUMP + diphosphate + H(+)
- ThyA, Thymidylate synthase (COG0207; EC 2.1.1.45): MUL_RS11515 (WP_011740203.1, 266 aa)
  dUMP + (6R)-5,10-methylene-5,6,7,8-tetrahydrofolate = 7,8-dihydrofolate + dTMP
- ThyX, Thymidylate synthase, FAD-dependent (COG1351; EC 2.1.1.148): MUL_RS11540 (WP_071498236.1, 250 aa)
  dUMP + (6R)-5,10-methylene-5,6,7,8-tetrahydrofolate + NADPH + H(+) = dTMP + (6S)-5,6,7,8-tetrahydrofolate + NADP(+)
- Tmk, Thymidylate kinase (COG0125; EC 2.7.4.9): MUL_RS13575 (WP_011740536.1, 222 aa)
  dTMP + ATP = dTDP + ADP
Not found in this genome: NrdD (COG1328), Dut2 (COG4508)

Pathway or system: Thymidylate biosynthesis.
